A KEGG organism pathway
Organism: Xenorhabdus doucetiae (Prokaryotes > Bacteria > Enterobacteria > Xenorhabdus)
Projected from a reference pathway through KEGG orthologs, so not all of it need apply to this organism.

Reactions
  UDP-N-acetyl-alpha-D-glucosamine => UDP-N-acetyl-3-(1-carboxyvinyl)-D-glucosamine. Phosphoenolpyruvate + UDP-N-acetyl-alpha-D-glucosamine <=> UDP-N-acetyl-3-(1-carboxyvinyl)-D-glucosamine + Orthophosphate (R00660, EC 2.5.1.7). Catalysed by UDP-N-acetylglucosamine 1-carboxyvinyltransferase: murA (XDD1_3515).
  UDP-N-acetyl-3-(1-carboxyvinyl)-D-glucosamine => UDP-N-acetylmuramate. UDP-N-acetylmuramate + NAD+ <=> UDP-N-acetyl-3-(1-carboxyvinyl)-D-glucosamine + NADH + H+ (R03191, EC 1.3.1.98). Catalysed by UDP-N-acetylmuramate dehydrogenase: murB (XDD1_0272).
  UDP-N-acetylmuramate => UDP-N-acetylmuramoyl-L-alanine. ATP + UDP-N-acetylmuramate + L-Alanine <=> ADP + Orthophosphate + UDP-N-acetylmuramoyl-L-alanine (R03193, EC 6.3.2.8). Catalysed by UDP-N-acetylmuramate--alanine ligase: murC (XDD1_3017).
  UDP-N-acetylmuramoyl-L-alanine => UDP-N-acetylmuramoyl-L-alanyl-D-glutamate. ATP + UDP-N-acetylmuramoyl-L-alanine + D-Glutamate <=> ADP + Orthophosphate + UDP-N-acetylmuramoyl-L-alanyl-D-glutamate (R02783, EC 6.3.2.9). Catalysed by UDP-N-acetylmuramoylalanine--D-glutamate ligase: murD (XDD1_3020).
  UDP-N-acetylmuramoyl-L-alanyl-gamma-D-glutamyl-L-lysine + D-Alanyl-D-alanine => UDPMurNAc(oyl-L-Ala-D-gamma-Glu-L-Lys-D-Ala-D-Ala). ATP + UDP-N-acetylmuramoyl-L-alanyl-gamma-D-glutamyl-L-lysine + D-Alanyl-D-alanine <=> ADP + Orthophosphate + UDPMurNAc(oyl-L-Ala-D-gamma-Glu-L-Lys-D-Ala-D-Ala) (R04573, EC 6.3.2.10). Catalysed by UDP-N-acetylmuramoyl-tripeptide--D-alanyl-D-alanine ligase: murF (XDD1_3022).
  UDPMurNAc(oyl-L-Ala-D-gamma-Glu-L-Lys-D-Ala-D-Ala) + di-trans,poly-cis-Undecaprenyl phosphate => MurAc(oyl-L-Ala-D-gamma-Glu-L-Lys-D-Ala-D-Ala)-diphospho-undecaprenol. UDPMurNAc(oyl-L-Ala-D-gamma-Glu-L-Lys-D-Ala-D-Ala) + di-trans,poly-cis-Undecaprenyl phosphate <=> UMP + MurAc(oyl-L-Ala-D-gamma-Glu-L-Lys-D-Ala-D-Ala)-diphospho-undecaprenol (R05629, EC 2.7.8.13). Catalysed by phospho-N-acetylmuramoyl-pentapeptide-transferase: mraY (XDD1_3021).
  MurAc(oyl-L-Ala-D-gamma-Glu-L-Lys-D-Ala-D-Ala)-diphospho-undecaprenol => Undecaprenyl-diphospho-N-acetylmuramoyl-(N-acetylglucosamine)-L-alanyl-gamma-D-glutamyl-L-lysyl-D-alanyl-D-alanine. MurAc(oyl-L-Ala-D-gamma-Glu-L-Lys-D-Ala-D-Ala)-diphospho-undecaprenol + UDP-N-acetyl-alpha-D-glucosamine <=> Undecaprenyl-diphospho-N-acetylmuramoyl-(N-acetylglucosamine)-L-alanyl-gamma-D-glutamyl-L-lysyl-D-alanyl-D-alanine + UDP (R05662, EC 2.4.1.227). Catalysed by UDP-N-acetylglucosamine--N-acetylmuramyl-(pentapeptide) pyrophosphoryl-undecaprenol N-acetylglucosamine transferase: murG (XDD1_3018).
  UDP-N-acetylmuramoyl-L-alanyl-D-glutamate => UDP-N-acetylmuramoyl-L-alanyl-gamma-D-glutamyl-meso-2,6-diaminopimelate. ATP + UDP-N-acetylmuramoyl-L-alanyl-D-glutamate + meso-2,6-Diaminoheptanedioate <=> ADP + Orthophosphate + UDP-N-acetylmuramoyl-L-alanyl-gamma-D-glutamyl-meso-2,6-diaminopimelate (R02788, EC 6.3.2.13). Catalysed by UDP-N-acetylmuramoyl-L-alanyl-D-glutamate--2,6-diaminopimelate ligase: murE (XDD1_3023).
  UDP-N-acetylmuramoyl-L-alanyl-gamma-D-glutamyl-meso-2,6-diaminopimelate + D-Alanyl-D-alanine => UDP-N-acetylmuramoyl-L-alanyl-D-glutamyl-6-carboxy-L-lysyl-D-alanyl-D-alanine. ATP + UDP-N-acetylmuramoyl-L-alanyl-gamma-D-glutamyl-meso-2,6-diaminopimelate + D-Alanyl-D-alanine <=> ADP + Orthophosphate + UDP-N-acetylmuramoyl-L-alanyl-D-glutamyl-6-carboxy-L-lysyl-D-alanyl-D-alanine (R04617, EC 6.3.2.10). Catalysed by UDP-N-acetylmuramoyl-tripeptide--D-alanyl-D-alanine ligase: murF.
  UDP-N-acetylmuramoyl-L-alanyl-D-glutamyl-6-carboxy-L-lysyl-D-alanyl-D-alanine + di-trans,poly-cis-Undecaprenyl phosphate => Undecaprenyl-diphospho-N-acetylmuramoyl-L-alanyl-D-glutamyl-meso-2,6-diaminopimeloyl-D-alanyl-D-alanine. UDP-N-acetylmuramoyl-L-alanyl-D-glutamyl-6-carboxy-L-lysyl-D-alanyl-D-alanine + di-trans,poly-cis-Undecaprenyl phosphate <=> UMP + Undecaprenyl-diphospho-N-acetylmuramoyl-L-alanyl-D-glutamyl-meso-2,6-diaminopimeloyl-D-alanyl-D-alanine (R05630, EC 2.7.8.13). Catalysed by phospho-N-acetylmuramoyl-pentapeptide-transferase: mraY.
  Undecaprenyl-diphospho-N-acetylmuramoyl-L-alanyl-D-glutamyl-meso-2,6-diaminopimeloyl-D-alanyl-D-alanine => Undecaprenyl-diphospho-N-acetylmuramoyl-(N-acetylglucosamine)-L-alanyl-D-glutamyl-meso-2,6-diaminopimeloyl-D-alanyl-D-alanine. Undecaprenyl-diphospho-N-acetylmuramoyl-L-alanyl-D-glutamyl-meso-2,6-diaminopimeloyl-D-alanyl-D-alanine + UDP-N-acetyl-alpha-D-glucosamine <=> Undecaprenyl-diphospho-N-acetylmuramoyl-(N-acetylglucosamine)-L-alanyl-D-glutamyl-meso-2,6-diaminopimeloyl-D-alanyl-D-alanine + UDP (R05032, EC 2.4.1.227). Catalysed by UDP-N-acetylglucosamine--N-acetylmuramyl-(pentapeptide) pyrophosphoryl-undecaprenol N-acetylglucosamine transferase: murG.
  UDP-N-acetyl-3-(1-carboxyvinyl)-D-glucosamine => UDP-N-acetylmuramate. UDP-N-acetylmuramate + NADP+ <=> UDP-N-acetyl-3-(1-carboxyvinyl)-D-glucosamine + NADPH + H+ (R03192, EC 1.3.1.98). Catalysed by UDP-N-acetylmuramate dehydrogenase: murB.
  D-Alanine <=> D-Alanyl-D-alanine. ATP + 2 D-Alanine <=> ADP + Orthophosphate + D-Alanyl-D-alanine (R01150, EC 6.3.2.4). Catalysed by D-alanine-D-alanine ligase: ddl (XDD1_3016).
  trans,trans-Farnesyl diphosphate => di-trans,poly-cis-Undecaprenyl diphosphate. trans,trans-Farnesyl diphosphate + 8 Isopentenyl diphosphate <=> di-trans,poly-cis-Undecaprenyl diphosphate + 8 Diphosphate (R06447, EC 2.5.1.31). Catalysed by undecaprenyl diphosphate synthase: uppS (XDD1_3301).
  di-trans,poly-cis-Undecaprenyl diphosphate => di-trans,poly-cis-Undecaprenyl phosphate. di-trans,poly-cis-Undecaprenyl diphosphate + H2O <=> di-trans,poly-cis-Undecaprenyl phosphate + Orthophosphate (R05627, EC 3.6.1.27). Catalysed by undecaprenyl-diphosphatase: ybjG (XDD1_1534).

Other genes on the map
  mtgA (XDD1_3501): Monofunctional biosynthetic peptidoglycan transglycosylase [K03814; EC 2.4.99.28]
  mrcA (XDD1_0076): Penicillin-binding protein 1A [Includes: Penicillin-insensitive transglycosylase; Penicillin-sensitive transpeptidase] [K05366; EC 2.4.99.28, 3.4.16.4]
  mrcB (XDD1_3110): Penicillin-binding protein 1B [Includes: Penicillin-insensitive transglycosylase; Penicillin-sensitive transpeptidase] [K05365; EC 2.4.99.28, 3.4.16.4]
  pbpC (XDD1_2777): Penicillin-binding protein 1C [Includes: Penicillin-insensitive transglycosylase; Transpeptidase-like module] [K05367; EC 2.4.99.28]
  ftsW (XDD1_3019): Cell division protein ftsW [K03588; EC 2.4.99.28]
  mrdB (XDD1_1270): Rod shape-determining protein rodA [K05837; EC 2.4.99.28]
  mrdA (XDD1_1271): Penicillin-binding protein 2 [K05515; EC 3.4.16.4]
  ftsI (XDD1_3024): Peptidoglycan synthase ftsI [K03587; EC 3.4.16.4]
  dacA (XDD1_1267): D-alanyl-D-alanine carboxypeptidase dacA [K07258; EC 3.4.16.4]
  dacC (XDD1_1532): D-alanyl-D-alanine carboxypeptidase dacC [K07258; EC 3.4.16.4]
  dacB (XDD1_0467): D-alanyl-D-alanine carboxypeptidase dacB [K07259; EC 3.4.16.4, 3.4.21.-]

This pathway is Peptidoglycan biosynthesis - Xenorhabdus doucetiae.
KEGG pathway xdo00550
Class: Metabolism > Glycan biosynthesis and metabolism
